Pathway: beta-Alanine metabolism - Bradyrhizobium japonicum E109
KEGG pathway bjp00410
Organism: Bradyrhizobium japonicum E109 (Prokaryotes > Bacteria > Alphaproteobacteria > Bradyrhizobium)
The steps and any description are KEGG's general ones. This genome's genes are matched to them by orthology.
Class: Metabolism > Metabolism of other amino acids

Reactions:
  Propenoyl-CoA <=> 3-Hydroxypropionyl-CoA. 3-Hydroxypropionyl-CoA <=> Propenoyl-CoA + H2O (R03045, EC 4.2.1.17). Catalysed by enoyl-CoA hydratase: RN69_32640; 3-hydroxyacyl-CoA dehydrogenase / enoyl-CoA hydratase / 3-hydroxybutyryl-CoA epimerase: RN69_42080, RN69_35925.
  3-Oxopropanoate => Acetyl-CoA. 3-Oxopropanoate + CoA + NAD+ <=> Acetyl-CoA + CO2 + NADH + H+ (R00705, EC 1.2.1.18, 1.2.1.27). Catalysed by malonate-semialdehyde dehydrogenase (acetylating) / methylmalonate-semialdehyde dehydrogenase: RN69_28505.
  3-Oxopropanoate => Acetyl-CoA. 3-Oxopropanoate + CoA + NADP+ <=> Acetyl-CoA + CO2 + NADPH + H+ (R00706, EC 1.2.1.18). Catalysed by malonate-semialdehyde dehydrogenase (acetylating) / methylmalonate-semialdehyde dehydrogenase: RN69_28505.
  3-Oxopropanoate <=> beta-Alanine. L-Alanine + 3-Oxopropanoate <=> Pyruvate + beta-Alanine (R00907, EC 2.6.1.18). Catalysed by beta-alanine--pyruvate transaminase: RN69_37020.
  beta-Alanine => Pantothenate. ATP + (R)-Pantoate + beta-Alanine <=> AMP + Diphosphate + Pantothenate (R02473, EC 6.3.2.1). Catalysed by pantoate--beta-alanine ligase: RN69_22080, RN69_37630, RN69_38725.
  L-Aspartate => beta-Alanine. L-Aspartate <=> beta-Alanine + CO2 (R00489, EC 4.1.1.11). Catalysed by aspartate 1-decarboxylase: RN69_37665.
  Malonyl-CoA => Acetyl-CoA. Malonyl-CoA <=> Acetyl-CoA + CO2 (R00233, EC 4.1.1.9). Catalysed by malonyl-CoA decarboxylase: RN69_13130.
  5,6-Dihydrouracil <=> 3-Ureidopropionate. 5,6-Dihydrouracil + H2O <=> 3-Ureidopropionate (R02269, EC 3.5.2.2). Catalysed by dihydropyrimidinase: RN69_08295, RN69_31305, RN69_31355.
  3-Ureidopropionate <=> beta-Alanine. 3-Ureidopropionate + H2O <=> beta-Alanine + CO2 + Ammonia (R00905, EC 3.5.1.6). Catalysed by beta-ureidopropionase / N-carbamoyl-L-amino-acid hydrolase: RN69_16715, RN69_33210.
  3-Aminopropanal => beta-Alanine. 3-Aminopropanal + NAD+ + H2O <=> beta-Alanine + NADH + H+ (R00904, EC 1.2.1.3). Catalysed by aldehyde dehydrogenase (NAD+): RN69_08340, RN69_29485, RN69_19165, RN69_33705.
  4-Aminobutyraldehyde => 4-Aminobutanoate. 4-Aminobutyraldehyde + NAD+ + H2O <=> 4-Aminobutanoate + NADH + H+ (R02549, EC 1.2.1.3). Catalysed by aldehyde dehydrogenase (NAD+): RN69_08340, RN69_29485, RN69_19165, RN69_33705.
  1,3-Diaminopropane => 3-Aminopropanal. 1,3-Diaminopropane + Oxygen + H2O <=> 3-Aminopropanal + Ammonia + Hydrogen peroxide (R03139, EC 1.4.3.21). Catalysed by primary-amine oxidase: tynA (RN69_25505).
